PlantSEED subsystem: Chorismate biosynthesis

Organism: Spirodela polyrhiza. PlantSEED functional roles with their genes and reactions; genes were assigned by protein similarity to curated Arabidopsis enzymes.

2-keto-3-deoxy-D-arabino-heptulosonate-7-phosphate synthase II (EC 2.5.1.54)
  genes: Spipo11G0014100, Spipo20G0023800
  H2O + Phosphoenolpyruvate + D-Erythrose4-phosphate => Phosphate + DAHP
3-dehydroquinate synthase (EC 4.2.3.4)
  genes: Spipo17G0029200
  DAHP => Phosphate + 5-Dehydroquinate
3-dehydroquinate dehydratase I (EC 4.2.1.10)
  genes: Spipo3G0042800
  5-Dehydroquinate <=> H2O + 3-Dehydroshikimate
Shikimate 5-dehydrogenase I alpha (EC 1.1.1.25)
  genes: Spipo3G0042800
  NADP + Shikimate <=> NADPH + H+ + 3-Dehydroshikimate
Shikimate kinase I (EC 2.7.1.71)
  genes: Spipo15G0004200
  ATP + Shikimate <=> ADP + H+ + 3-phosphoshikimate
5-Enolpyruvylshikimate-3-phosphate synthase (EC 2.5.1.19)
  genes: Spipo1G0088900
  Phosphoenolpyruvate + 3-phosphoshikimate <=> Phosphate + 5-O--1-Carboxyvinyl-3-phosphoshikimate
Chorismate synthase (EC 4.2.3.5)
  genes: Spipo4G0063400
  5-O--1-Carboxyvinyl-3-phosphoshikimate => Phosphate + Chorismate

Class: Amino acids

MetaCyc pathways covered: chorismate biosynthesis I; chorismate biosynthesis from 3-dehydroquinate